# Cell cycle organisation > mitosis and meiosis > metaphase to anaphase transition > Anaphase-Promoting Complex/Cyclosome (APC/C)-dependent ubiquitination > APC/C E3 ubiquitin protein ligase complex > platform subcomplex > component APC5

Organism: Oryza alta
Source: MapMan bin assignment (PLAZA 5.0)

Genes assigned to this bin (2):
- GWHGAZTO067790
- GWHGAZTO015982

Identifier: 13.3.3.1.1.1.3
Parent bin: Cell cycle organisation > mitosis and meiosis > metaphase to anaphase transition > Anaphase-Promoting Complex/Cyclosome (APC/C)-dependent ubiquitination > APC/C E3 ubiquitin protein ligase complex > platform subcomplex
